Pathway: Mismatch repair - Metabacillus elymi
KEGG pathway meku03430
Organism: Metabacillus elymi (Prokaryotes > Bacteria > Bacilli > Metabacillus)
Derived from the reference map by orthology, which does not show that the pathway is active here.
Class: Genetic Information Processing > Replication and repair

[Genes]
  mutS (HUW50_20235): DNA mismatch repair protein MutS [K03555]
  HUW50_02000: endonuclease MutS2 [K07456]
  HUW50_05075: endonuclease MutS2 [K07456]
  mutL (HUW50_20240): DNA mismatch repair endonuclease MutL [K03572]
  pcrA (HUW50_11050): DNA helicase PcrA [K03657; EC 5.6.2.4]
  HUW50_14025: ATP-dependent helicase [K03657; EC 5.6.2.4]
  HUW50_22845: AAA family ATPase [K03657; EC 5.6.2.4]
  HUW50_25300: UvrD-helicase domain-containing protein [K03657; EC 5.6.2.4]
  HUW50_00350: exodeoxyribonuclease VII large subunit [K03601; EC 3.1.11.6]
  HUW50_00345: exodeoxyribonuclease VII small subunit [K03602; EC 3.1.11.6]
  recJ (HUW50_01530): single-stranded-DNA-specific exonuclease RecJ [K07462; EC 3.1.-.-]
  ssb (HUW50_07775): single-stranded DNA-binding protein [K03111]
  ssb (HUW50_09100): single-stranded DNA-binding protein [K03111]
  dnaE (HUW50_02230): DNA polymerase III subunit alpha [K02337; EC 2.7.7.7]
  HUW50_19970: PolC-type DNA polymerase III [K03763; EC 2.7.7.7]
  dnaN (HUW50_09200): DNA polymerase III subunit beta [K02338; EC 2.7.7.7]
  dnaX (HUW50_09325): DNA polymerase III subunit gamma/tau [K02343; EC 2.7.7.7]
  holA (HUW50_01265): DNA polymerase III subunit delta [K02340; EC 2.7.7.7]
  holB (HUW50_09400): DNA polymerase III subunit delta' [K02341; EC 2.7.7.7]
  HUW50_18635: 3'-5' exoribonuclease [K02342; EC 2.7.7.7]
  HUW50_24860: 3'-5' exonuclease [K02342; EC 2.7.7.7]
  ligA (HUW50_11055): NAD-dependent DNA ligase LigA [K01972; EC 6.5.1.2]
